D-alanine biosynthesis in Natronogracilivirga saccharolytica

Class: Amino-acid biosynthesis. Proteins placed by automatic annotation (unreviewed entries).

Sub-pathway: D-alanine from L-alanine
Step 1 of 1: alanine racemase (EC 5.1.1.1). Genes: alr (NATSA_14095, A0A8J7RQ00), alr (NATSA_13440, A0A8J7UXT0)
  L-alanine = D-alanine [RHEA:20249]
